Organism: Aestuariirhabdus litorea. Proteins placed by automatic annotation (unreviewed entries).

Sub-pathway: FAD from FMN
Step 1 of 1: FAD synthase (EC 2.7.7.2); riboflavin kinase (EC 2.7.1.26). Genes: D0544_15580 (A0A3P3VNG4)
  FMN + ATP + H(+) = FAD + diphosphate [RHEA:17237]
  riboflavin + ATP = FMN + ADP + H(+) [RHEA:14357]

Pathway: FAD biosynthesis (cofactor biosynthesis) in Aestuariirhabdus litorea.
